Target: Slc2a5
Organism: Rattus norvegicus (translated from human by orthology)
Evidence: text mining, prediction, high-throughput screens or automatic expansion of pathway diagrams; not curated as such by hand
Identifier: A0A0G2JT43

Text-mined or predicted regulation:
- A6HC66 regulates transcription of Slc2a5 [HTRIdb, PAZAR, DoRothEA confidence D; PMID 19828020]
- Tal1 regulates transcription of Slc2a5 [PAZAR, DoRothEA confidence D; PMID 21795385]
- Transcription factors without a cited paper, each regulates transcription of Slc2a5: A0A0G2JXN7, A6IBW0, A6J8V5, A6JL60, A6KID6, Batf, Bcl11a, Bclaf1, Chd2, E2f6, Ep300, Maff, Max, Mef2c, Myc, Nfkb1, Pax5, Rad21, Rxra, Smc3, Sp1, Tbp, Tcf12, Wrnip1, Yy1, Zbtb7a, Zeb1, Zfp263 [ENCODE-distal]; A0A8I5ZMQ8, Egr1 [ENCODE-distal, PAZAR, DoRothEA confidence D]; Ebf1, Mef2a [ENCODE-distal, ENCODE-proximal]; Esr1, Tfap2c [PAZAR, DoRothEA confidence D]; Meis1, Terf2 [ReMap, DoRothEA confidence D]; Spi1 [ARACNe-GTEx, ENCODE-distal, ENCODE-proximal, PAZAR, DoRothEA confidence D]